# Glutathione metabolism - Erysipelothrix amsterdamensis
KEGG pathway eams00480
Organism: Erysipelothrix amsterdamensis (Prokaryotes > Bacteria > other Bacillota > Erysipelothrix)
Derived from the reference map by orthology, which does not show that the pathway is active here.
Only part of this genome's gene assignments is listed here.
Class: Metabolism > Metabolism of other amino acids

Reactions
Cys-Gly => Glycine + L-Cysteine. Cys-Gly + H2O <=> L-Cysteine + Glycine (R00899, EC 3.4.13.-). Catalysed by dipeptidase D: pepD_1 (ERYAMS_00670).
R-S-Cysteinylglycine => S-Substituted L-cysteine + Glycine. R-S-Cysteinylglycine + H2O <=> S-Substituted L-cysteine + Glycine (R04951, EC 3.4.13.-). Catalysed by dipeptidase D: pepD_1.
NADP+ => NADPH. 6-Phospho-D-gluconate + NADP+ <=> D-Ribulose 5-phosphate + CO2 + NADPH + H+ (R01528, EC 1.1.1.44). Catalysed by 6-phosphogluconate dehydrogenase: gndA (ERYAMS_00498).
